Organism: Brassica rapa
Source: MapMan bin assignment (PLAZA 5.0)

Substrate-to-CDC48 bridging factor (5):
BraA08t33165Z BraA04t17339Z BraA03t12181Z BraA01t01291Z BraA03t14002Z

MapMan bin: Protein homeostasis > ubiquitin-proteasome system > membrane-associated protein degradation > inner nuclear membrane-associated protein degradation (INMAD)
Identifier: 19.2.4.5
Parent bin: Protein homeostasis > ubiquitin-proteasome system > membrane-associated protein degradation
Child terms with annotated genes: Protein homeostasis > ubiquitin-proteasome system > membrane-associated protein degradation > inner nuclear membrane-associated protein degradation (INMAD) > substrate-to-CDC48 bridging factor (PUX3/4/5) (5)
